Threonine biosynthesis in Methanomethylovorans hollandica DSM 15978

Genome GCF_000328665.1 (Euryarchaeota); 1 of 3 orthologous groups present.

- ThrC, Threonine synthase (COG0498; EC 4.2.3.1): METHO_RS03170 (WP_015324075.1, 447 aa), METHO_RS08455 (WP_015325113.1, 420 aa)
Not found in this genome: ThrB (COG0083), SrkA (COG2334)
